One subsystem of EMBL GEMs Thalassobius maritimus DSM 28223, a genome-scale metabolic model of Thalassobius maritimus DSM 28223: 14 reactions and 6 genes.
The model file names no subsystems; reactions are grouped by the subsystem or pathway that their identifiers have in BiGG, VMH, KEGG or MetaCyc, so a group may be only a fragment of its pathway.

1. Ketogluconate transport via diffusion  extracellular to periplasm
   2-Dehydro-D-gluconate [extracellular space] ⇌ 2-Dehydro-D-gluconate [periplasm]

2. Butanol transport via diffusion (extracellular to periplasm)
   Butanol [extracellular space] ⇌ Butanol [periplasm]
   Genes: WP_072792485.1 or WP_072793131.1

3. Benzoate transport via diffusion (extracellular to periplasm)
   Benzoate [extracellular space] ⇌ Benzoate [periplasm]
   Genes: WP_072792485.1 or WP_072793131.1

4. Fe-enterobactin transport via ton system (extracellular)
   Fe-enterobactin [extracellular space] + H+ [periplasm] → H+ [cytosol] + Fe-enterobactin [periplasm]

5. Guanine transport via diffusion (extracellular to periplasm)
   Guanine [extracellular space] ⇌ Guanine [periplasm]
   Genes: WP_072792485.1 or WP_072793131.1

6. 4-hydroxyphenylacetate transport via diffusion (extracellular to periplasm)
   4-Hydroxyphenylacetate [extracellular space] ⇌ 4-Hydroxyphenylacetate [periplasm]
   Genes: WP_072792983.1

7. KDO(2)-lipid IV A transport via vector (periplasm to extracellular)
   KDO(2)-lipid IV(A) [periplasm] → KDO(2)-lipid IV(A) [extracellular space]

8. Oxalate:Formate antiporter (extracellular to periplasm)
   Oxalate [extracellular space] ⇌ Oxalate [periplasm]
   Genes: WP_072792485.1 or WP_072793131.1

9. Salmochelin S4 Fe III transport via ton system extracellular
   H+ [periplasm] + Salmochelin-S4-Fe-III [extracellular space] → H+ [cytosol] + Salmochelin-S4-Fe-III [periplasm]

10. Toluene  outer membrane porin transport
   Toluene [extracellular space] ⇌ Toluene [periplasm]
   Genes: WP_072792485.1 or WP_072793131.1

11. Novobiocin transport via diffusion (extracellular to periplasm)
   Novobiocin [extracellular space] ⇌ Novobiocin [periplasm]
   Genes: none (spontaneous)

12. Novobiocin transport via TolC system
   H+ [periplasm] + Novobiocin [periplasm] → H+ [cytosol] + Novobiocin [extracellular space]
   Genes: WP_072790629.1 and WP_072793145.1 and WP_072793864.1

13. Rifampin transport via diffusion (extracellular to periplasm)
   Rifampin [extracellular space] ⇌ Rifampin [periplasm]
   Genes: none (spontaneous)

14. Rifampin transport via TolC system
   H+ [periplasm] + Rifampin [periplasm] → H+ [cytosol] + Rifampin [extracellular space]
   Genes: WP_072790629.1 and WP_072793145.1 and WP_072793864.1

Subsystem: Transport, Outer Membrane